Pathway: Tyrosine metabolism - Methanoculleus chikugoensis
KEGG pathway mchk00350
Organism: Methanoculleus chikugoensis (Prokaryotes > Archaea > Methanobacteriota > Methanoculleus)
Derived from the reference map by orthology, which does not show that the pathway is active here.
Only part of this genome's gene assignments is listed here.
Class: Metabolism > Amino acid metabolism

## Reactions
  L-Tyrosine <=> 3-(4-Hydroxyphenyl)pyruvate. L-Tyrosine + 2-Oxoglutarate <=> 3-(4-Hydroxyphenyl)pyruvate + L-Glutamate (R00734, EC 2.6.1.1, 2.6.1.9). Catalysed by aspartate aminotransferase: MchiMG62_02500, MchiMG62_16730; histidinol-phosphate aminotransferase: MchiMG62_22010.
  L-Tyrosine => Tyramine. L-Tyrosine <=> Tyramine + CO2 (R00736, EC 4.1.1.25). Catalysed by tyrosine decarboxylase / aspartate 1-decarboxylase: MchiMG62_21500.
